Organism: Gordonia oryzae. Proteins placed by automatic annotation (unreviewed entries).

Member. Genes: EF294_00595 (A0A3N4GSY0)
  1,2-di-(9Z-octadecenoyl)-sn-glycero-3-cytidine-5'-diphosphate + 1D-myo-inositol 3-phosphate = 1,2-di-(9Z-octadecenoyl)-sn-glycero-3-phospho-(1D-myo-inositol-3-phosphate) + CMP + H(+) [RHEA:61216]
  a CDP-1,2-diacyl-sn-glycerol + 1D-myo-inositol 3-phosphate = a 1,2-diacyl-sn-glycero-3-phospho-(1D-myo-inositol-3-phosphate) + CMP + H(+) [RHEA:60504]

Pathway: phosphatidylinositol phosphate biosynthesis (phospholipid metabolism) in Gordonia oryzae.
